Lipopolysaccharide biosynthesis - Hymenobacter weizhouensis
KEGG pathway hyu00540
Organism: Hymenobacter weizhouensis (Prokaryotes > Bacteria > Bacteroidota > Hymenobacter)
Genes are placed on KEGG's reference pathway by orthology. The organism may not use every step.
Only part of this genome's gene assignments is listed here.
Class: Metabolism > Glycan biosynthesis and metabolism

Reactions
UDP-N-acetyl-alpha-D-glucosamine => UDP-3-O-(3-hydroxytetradecanoyl)-N-acetylglucosamine. (3R)-3-Hydroxytetradecanoyl-[acyl-carrier protein] + UDP-N-acetyl-alpha-D-glucosamine <=> Acyl-carrier protein + UDP-3-O-(3-hydroxytetradecanoyl)-N-acetylglucosamine (R04567, EC 2.3.1.129). Catalysed by UDP-N-acetylglucosamine acyltransferase: lpxA (OIS53_05530).
UDP-2,3-bis(3-hydroxytetradecanoyl)glucosamine + Lipid X => Lipid A disaccharide. UDP-2,3-bis(3-hydroxytetradecanoyl)glucosamine + Lipid X <=> UDP + Lipid A disaccharide (R04606, EC 2.4.1.182). Catalysed by lipid-A-disaccharide synthase: lpxB (OIS53_01110).
Lipid A disaccharide => 2,3,2'3'-Tetrakis(3-hydroxytetradecanoyl)-D-glucosaminyl-1,6-beta-D-glucosamine 1,4'-bisphosphate. ATP + Lipid A disaccharide <=> ADP + 2,3,2'3'-Tetrakis(3-hydroxytetradecanoyl)-D-glucosaminyl-1,6-beta-D-glucosamine 1,4'-bisphosphate (R04657, EC 2.7.1.130). Catalysed by tetraacyldisaccharide 4'-kinase: lpxK (OIS53_03695).
